# Lysine degradation - Vibrio cholerae O1 O395
KEGG pathway vco00310
Organism: Vibrio cholerae O1 O395 (Prokaryotes > Bacteria > other Gammaproteobacteria > Vibrio)
Derived from the reference map by orthology, which does not show that the pathway is active here.
Class: Metabolism > Amino acid metabolism

Reactions:
  5-Oxopentanoate <=> Glutarate. 5-Oxopentanoate + NAD+ + H2O <=> Glutarate + NADH + H+ (R02401, EC 1.2.1.20). Catalysed by succinate-semialdehyde dehydrogenase / glutarate-semialdehyde dehydrogenase: gabD (VC0395_A1344).
  (S)-2-Hydroxyglutarate => 2-Oxoglutarate. (S)-2-Hydroxyglutarate + Quinone <=> 2-Oxoglutarate + Hydroquinone (R12217, EC 1.1.5.13). Catalysed by (S)-2-hydroxyglutarate dehydrogenase: VC0395_1130.
  Crotonoyl-CoA => (S)-3-Hydroxybutanoyl-CoA. (S)-3-Hydroxybutanoyl-CoA <=> Crotonoyl-CoA + H2O (R03026, EC 4.2.1.17). Catalysed by 3-hydroxyacyl-CoA dehydrogenase / enoyl-CoA hydratase / 3-hydroxybutyryl-CoA epimerase: yfcX (VC0395_A0565); 3-hydroxyacyl-CoA dehydrogenase / enoyl-CoA hydratase / 3-hydroxybutyryl-CoA epimerase / enoyl-CoA isomerase: fadB (VC0395_A2534).
  (S)-3-Hydroxybutanoyl-CoA <=> Acetoacetyl-CoA. (S)-3-Hydroxybutanoyl-CoA + NAD+ <=> Acetoacetyl-CoA + NADH + H+ (R01975, EC 1.1.1.35). Catalysed by 3-hydroxyacyl-CoA dehydrogenase / enoyl-CoA hydratase / 3-hydroxybutyryl-CoA epimerase: yfcX; 3-hydroxyacyl-CoA dehydrogenase / enoyl-CoA hydratase / 3-hydroxybutyryl-CoA epimerase / enoyl-CoA isomerase: fadB.
  Acetoacetyl-CoA => Acetyl-CoA. 2 Acetyl-CoA <=> CoA + Acetoacetyl-CoA (R00238, EC 2.3.1.9). Catalysed by acetyl-CoA C-acetyltransferase: VC0395_0630.
  L-Lysine <=> D-Lysine (R00460, EC 5.1.1.10). Catalysed by amino-acid racemase: VC0395_A0930.
  (R)-2-Hydroxyglutarate <=> 2-Oxoglutarate (R13036, EC 1.1.-.-). Catalysed by (R)-2-hydroxyglutarate dehydrogenase: VC0395_A0818.
  [Dihydrolipoyllysine-residue succinyltransferase] S-glutaryldihydrolipoyllysine => Glutaryl-CoA. Glutaryl-CoA + Enzyme N6-(dihydrolipoyl)lysine <=> CoA + [Dihydrolipoyllysine-residue succinyltransferase] S-glutaryldihydrolipoyllysine (R02571, EC 2.3.1.61). Catalysed by 2-oxoglutarate dehydrogenase E2 component (dihydrolipoamide succinyltransferase): sucB (VC0395_A1672).
  Enzyme N6-(dihydrolipoyl)lysine => Enzyme N6-(lipoyl)lysine. Enzyme N6-(dihydrolipoyl)lysine + NAD+ <=> Enzyme N6-(lipoyl)lysine + NADH + H+ (R07618, EC 1.8.1.4). Catalysed by dihydrolipoyl dehydrogenase: lpdA (VC0395_A1988), VC0395_A2215.
  L-Lysine => Cadaverine. L-Lysine <=> Cadaverine + CO2 (R00462, EC 4.1.1.18). Catalysed by lysine decarboxylase: cadA (VC0395_A2658).
